# Vancomycin resistance - Flavobacterium alkalisoli
KEGG pathway fak01502
Organism: Flavobacterium alkalisoli (Prokaryotes > Bacteria > Bacteroidota > Flavobacterium)
Projected from a reference pathway through KEGG orthologs, so not all of it need apply to this organism.
Class: Human Diseases > Drug resistance: antimicrobial

Vancomycin (VCM) is a glycopeptide antibiotic agent that inhibits the synthesis of peptidolgycan in the production of bacterial cell walls. It is active in most Gram-positive bacteria and acts by binding to the D-Ala-D-Ala C-terminus of pentapeptide, thus blocking the addition of subunits to the peptidoglycan backbone. The resistance to VCM was first described among enterococci in the late 1980s in Europe. Subsequently, vancomycin-resistant enteococci (VRE) have been observed in many countries. The genes encoding resistance are carried on plasmids that can tranfer themselves from cell to cell and on tranponsons that can jump from plamids to the chromosome. Up to now, at least six resistance operon types are characterized, namely VanA, VanB, VanC, VanD, VanE and VanG. The VanA and VanB operons are detected on plasmids or in the chromosome, whereas the rest are found in the chromosome. In addition, Streptomyces, which is non-pathogenic, non-glycopeptide-producing actinomycete, also shows high-level resistance to VCM. In Streptomyces, novel genes (vanK and vanJ) are characterized with no counterparts found in the resistance clusters of pathogenic bacteria. The expression of vancomycin resistance pathway is induced by the VanS-VanR two component system, and D-Ala-D-Lac or D-Ala-D-Ser dipsipeptides are formed in place of D-Ala-D-Ala dipeptide. Thus, VCM cannot bind to pentadepsipeptide[D-Lac] or pentadepsipeptide[D-Ser]. The D-Ala-D-Lac variation shows high levels of resistance to VCM, especially in VanA type, wheras the D-Ala-D-Ser variation shows low levels of resistance. The modified pepidoglycan can interact with cross-linking enzymes (PBPs), thus cell wall is successfully formed.

## Genes
* FUA48_18015: M15 family metallopeptidase [K08641; EC 3.4.13.22]
* FUA48_17235: D-alanine--D-alanine ligase [K01921; EC 6.3.2.4]
* alr (FUA48_05340): alanine racemase [K01775; EC 5.1.1.1]
* FUA48_05185: bifunctional UDP-N-acetylmuramoyl-tripeptide:D-alanyl-D-alanine ligase/alanine racemase [K01798; EC 5.1.1.1, 6.3.2.10]
* murF (FUA48_07005): UDP-N-acetylmuramoyl-tripeptide--D-alanyl-D-alanine ligase [K01929; EC 6.3.2.10]
* FUA48_01260: phospho-N-acetylmuramoyl-pentapeptide-transferase [K01000; EC 2.7.8.13]
* murG (FUA48_01245): undecaprenyldiphospho-muramoylpentapeptide beta-N-acetylglucosaminyltransferase [K02563; EC 2.4.1.227]
